Organism: Oryza sativa ssp. indica
Source: MapMan bin assignment (PLAZA 5.0)

Genes assigned to this bin (1):
- OsR498G0407700300.01

MapMan bin: Vesicle trafficking > post-Golgi trafficking > vesicle tethering > HOPS/CORVET tethering complexes > HOPS-specific component VPS41/VAM2
Identifier: 22.3.4.9.6
Parent bin: Vesicle trafficking > post-Golgi trafficking > vesicle tethering > HOPS/CORVET tethering complexes
